Thiamine metabolism - Ectopseudomonas khazarica
KEGG pathway pkh00730
Organism: Ectopseudomonas khazarica (Prokaryotes > Bacteria > other Gammaproteobacteria > Ectopseudomonas)
Projected from a reference pathway through KEGG orthologs, so not all of it need apply to this organism.
Only part of this genome's gene assignments is listed here.
Class: Metabolism > Metabolism of cofactors and vitamins

[Thiamine biosynthesis, prokaryotes, AIR (+ DXP/glycine) => TMP/TPP (module M00895, partly present)]
(1) Sulfur-carrier protein => Adenylyl-[sulfur-carrier protein]. Reaction R07459.
(2) Adenylyl-[sulfur-carrier protein] => Thiocarboxy-[sulfur-carrier protein]. [Enzyme]-S-sulfanylcysteine + Adenylyl-[sulfur-carrier protein] + Reduced acceptor <=> AMP + Thiocarboxy-[sulfur-carrier protein] + [Enzyme]-cysteine + Acceptor (R07461, EC 2.8.1.4). Catalysed by tRNA uracil 4-sulfurtransferase: thiI (JLK41_22605).
(3) New starting compound: Glycine => Iminoglycine. Glycine + Oxygen <=> Iminoglycine + Hydrogen peroxide (R07463, EC 1.4.3.19). Catalysed by glycine oxidase: thiO (JLK41_05070).
(4) 1-Deoxy-D-xylulose 5-phosphate + Iminoglycine + Thiocarboxy-[sulfur-carrier protein] => 2-[(2R,5Z)-2-Carboxy-4-methylthiazol-5(2H)-ylidene]ethyl phosphate. 1-Deoxy-D-xylulose 5-phosphate + Iminoglycine + Thiocarboxy-[sulfur-carrier protein] <=> 2-[(2R,5Z)-2-Carboxy-4-methylthiazol-5(2H)-ylidene]ethyl phosphate + Sulfur-carrier protein + 2 H2O (R10247, EC 2.8.1.10). Catalysed by thiazole synthase: JLK41_22730.
(5) 2-[(2R,5Z)-2-Carboxy-4-methylthiazol-5(2H)-ylidene]ethyl phosphate => 2-(2-Carboxy-4-methylthiazol-5-yl)ethyl phosphate. Reaction R09977.
(6) New starting compound: Aminoimidazole ribotide => 4-Amino-2-methyl-5-(phosphooxymethyl)pyrimidine. Aminoimidazole ribotide + S-Adenosyl-L-methionine <=> 4-Amino-2-methyl-5-(phosphooxymethyl)pyrimidine + 5'-Deoxyadenosine + L-Methionine + Formate + CO (R03472, EC 4.1.99.17). Catalysed by phosphomethylpyrimidine synthase: thiC (JLK41_03105).
(7) 4-Amino-2-methyl-5-(phosphooxymethyl)pyrimidine => 4-Amino-5-hydroxymethyl-2-methylpyrimidine diphosphate. ATP + 4-Amino-2-methyl-5-(phosphooxymethyl)pyrimidine <=> ADP + 4-Amino-5-hydroxymethyl-2-methylpyrimidine diphosphate (R04509, EC 2.7.4.7). Catalysed by hydroxymethylpyrimidine/phosphomethylpyrimidine kinase: JLK41_20925.
(8) 4-Amino-5-hydroxymethyl-2-methylpyrimidine diphosphate + 2-(2-Carboxy-4-methylthiazol-5-yl)ethyl phosphate => Thiamin monophosphate. 4-Amino-5-hydroxymethyl-2-methylpyrimidine diphosphate + 2-(2-Carboxy-4-methylthiazol-5-yl)ethyl phosphate <=> Thiamin monophosphate + Diphosphate + CO2 (R10712, EC 2.5.1.3). Catalysed by thiamine-phosphate pyrophosphorylase: JLK41_20930.
(9) Thiamin monophosphate => Thiamin diphosphate. ATP + Thiamin monophosphate <=> ADP + Thiamin diphosphate (R00617, EC 2.7.4.16). Catalysed by thiamine-monophosphate kinase: thiL (JLK41_21360).

[Thiamine salvage pathway, HMP/HET => TMP (module M00899, partly present)]
(1) 5-(2-Hydroxyethyl)-4-methylthiazole => 4-Methyl-5-(2-phosphooxyethyl)thiazole. Reaction R04448.
(2) New starting compound: 4-Amino-5-hydroxymethyl-2-methylpyrimidine => 4-Amino-2-methyl-5-(phosphooxymethyl)pyrimidine. ATP + 4-Amino-5-hydroxymethyl-2-methylpyrimidine <=> ADP + 4-Amino-2-methyl-5-(phosphooxymethyl)pyrimidine (R03471, EC 2.7.1.49). Catalysed by hydroxymethylpyrimidine/phosphomethylpyrimidine kinase: JLK41_20925.
(3) 4-Amino-2-methyl-5-(phosphooxymethyl)pyrimidine => 4-Amino-5-hydroxymethyl-2-methylpyrimidine diphosphate. Reaction R04509 (JLK41_20925), as in step 7 of module M00895.
(4) 4-Amino-5-hydroxymethyl-2-methylpyrimidine diphosphate + 4-Methyl-5-(2-phosphooxyethyl)thiazole => Thiamin monophosphate. 4-Amino-5-hydroxymethyl-2-methylpyrimidine diphosphate + 4-Methyl-5-(2-phosphooxyethyl)thiazole <=> Diphosphate + Thiamin monophosphate (R03223, EC 2.5.1.3). Catalysed by thiamine-phosphate pyrophosphorylase: JLK41_20930.

[Further reactions]
- Thiamin monophosphate => Thiamine. Thiamin monophosphate + H2O <=> Thiamine + Orthophosphate (R02135, EC 3.1.3.100). Catalysed by ribosome biogenesis GTPase / thiamine phosphate phosphatase: rsgA (JLK41_03195).
- Thiamin diphosphate => Thiamin monophosphate. Thiamin diphosphate + H2O <=> Thiamin monophosphate + Orthophosphate (R00615, EC 3.6.1.-). Catalysed by ribosome biogenesis GTPase / thiamine phosphate phosphatase: rsgA.
- Thiamin diphosphate => Thiamin triphosphate. Thiamin diphosphate + ADP <=> Thiamin triphosphate + AMP (R11319, EC 2.7.4.3). Catalysed by adenylate kinase: adk (JLK41_18675).
- D-Glyceraldehyde 3-phosphate + Pyruvate => 1-Deoxy-D-xylulose 5-phosphate. Pyruvate + D-Glyceraldehyde 3-phosphate <=> 1-Deoxy-D-xylulose 5-phosphate + CO2 (R05636, EC 2.2.1.7). Catalysed by 1-deoxy-D-xylulose-5-phosphate synthase: dxs (JLK41_21320).
- [Enzyme]-cysteine + L-Cysteine => [Enzyme]-S-sulfanylcysteine. [Enzyme]-cysteine + L-Cysteine <=> [Enzyme]-S-sulfanylcysteine + L-Alanine (R07460, EC 2.8.1.7). Catalysed by cysteine desulfurase: JLK41_19260.
